Biotin biosynthesis in Polyporus arcularius HHB13444

Class: Cofactor biosynthesis. Proteins placed by automatic annotation (unreviewed entries).

Other members. Genes: K466DRAFT_498456 (A0A5C3P1T6), K466DRAFT_583958 (A0A5C3PKC2)
